EMBL GEMs Polaribacter haliotis RA4 7: Pyrimidine metabolism
Organism: Polaribacter haliotis RA4 7
4 reactions and 3 genes.
The model file names no subsystems; reactions are grouped by the subsystem or pathway that their identifiers have in BiGG, VMH, KEGG or MetaCyc, so a group may be only a fragment of its pathway.

reaction | equation | compartment | EC | gene rule | PMID
DCMPDA: DCMP deaminase | DCMP + H+ + H2O <=> DUMP + Ammonium | cytosol | 3.5.4.12 | WP_088352376.1 | -
ITCY: ITP:cytidine 5'-phosphotransferase | Cytidine + ITP => CMP + H+ + IDP | cytosol | 2.7.1.48 | WP_088353213.1 | -
PYK5: Pyruvate kinase(5) | H+ + IDP + Phosphoenolpyruvate => ITP + Pyruvate | cytosol | 2.7.1.40 | WP_088352596.1 | -
URIK3: Uridine kinase (ITP:Uridine) | ITP + Uridine => H+ + IDP + UMP | cytosol | 2.7.1.48 | WP_088353213.1 | -

Genes: WP_088352376.1, WP_088353213.1, WP_088352596.1